Transport, Outer Membrane in Orenia metallireducens Z6
Subsystem of EMBL GEMs Orenia metallireducens Z6, a genome-scale metabolic model of Orenia metallireducens Z6. It holds 12 reactions and 6 genes.
The model file names no subsystems; reactions are grouped by the subsystem or pathway that their identifiers have in BiGG, VMH, KEGG or MetaCyc, so a group may be only a fragment of its pathway.

reaction | equation | compartment | EC | gene rule | PMID
1,4-alpha-D-glucan transport via diffusion (extracellular to periplasm) irreversible | 1,4-alpha-D-glucan [extracellular space] -> 1,4-alpha-D-glucan [periplasm] | several | 2.4.1.161 | WP_068719334.1 | -
Arsenate transporter (extracellular to periplasm) | Arsenate [extracellular space] <-> Arsenate [periplasm] | several | - | WP_068716633.1 | -
Fe-enterobactin transport via ton system (extracellular) | Fe-enterobactin [extracellular space] + H+ [periplasm] -> H+ [cytosol] + Fe-enterobactin [periplasm] | several | - | WP_068715226.1 and WP_068717709.1 and WP_068717711.1 | -
Guanine transport via diffusion (extracellular to periplasm) | Guanine [extracellular space] <-> Guanine [periplasm] | several | - | WP_068716633.1 | -
4-hydroxyphenylacetate transport via diffusion (extracellular to periplasm) | 4-Hydroxyphenylacetate [extracellular space] <-> 4-Hydroxyphenylacetate [periplasm] | several | - | - | -
KDO(2)-lipid IV A transport via vector (periplasm to extracellular) | KDO(2)-lipid IV(A) [periplasm] -> KDO(2)-lipid IV(A) [extracellular space] | several | - | - | -
Maltohexaose transport via diffusion (extracellular to periplasm) irreversible | Maltohexaose [extracellular space] -> Maltohexaose [periplasm] | several | - | WP_068719334.1 | -
MaltoseMaltotriose transport via diffusion (extracellular to periplasm) irreversible | Maltose [extracellular space] -> Maltose [periplasm] | several | - | WP_068719334.1 | -
Oxalate:Formate antiporter (extracellular to periplasm) | Oxalate [extracellular space] <-> Oxalate [periplasm] | several | - | WP_068716633.1 | -
Protoheme transport irreversible out via diffusion (periplasm to extracellular) | Protoheme [periplasm] -> Protoheme [extracellular space] | several | - | - | -
Salmochelin S4 Fe III transport via ton system extracellular | H+ [periplasm] + Salmochelin-S4-Fe-III [extracellular space] -> H+ [cytosol] + Salmochelin-S4-Fe-III [periplasm] | several | - | WP_068715226.1 and WP_068715228.1 and WP_068717709.1 and WP_068717711.1 | -
Toluene  outer membrane porin transport | Toluene [extracellular space] <-> Toluene [periplasm] | several | - | WP_068716633.1 | -